One subsystem of phaeogem Chrysoparadoxa australica, a genome-scale metabolic model of Chrysoparadoxa australica: 20 reactions and 14 genes.

reaction | equation | compartment | EC | gene rule | PMID
RXN-20332 | malonyl-CoA + cerotoyl-CoA + H+ → 3-oxooctacosanoyl-CoA + CO2 + CoA | cytosol | - | (C_australica_Contig_732_1_3) or (C_australica_Contig_1558_3_1) or (C_australica_Contig_120_13_13) or (C_australica_Contig_874_7_2) or (C_australica_Contig_237_16_1) or (C_australica_Contig_603_9_1) | -
RXN-20333 | 3-oxooctacosanoyl-CoA + NADPH + H+ → (3R)-3-hydroxyoctacosanoyl-CoA + NADP+ | cytosol | - | (C_australica_Contig_227_12_1) or (C_australica_Contig_2192_1_1) or (C_australica_Contig_29_5_3) or (C_australica_Contig_1716_3_3) | -
RXN-20334 | (3R)-3-hydroxyoctacosanoyl-CoA → trans-octacos-2-enoyl-CoA + H2O | cytosol | - | (C_australica_Contig_131_1_3) or (C_australica_Contig_599_16_2) | -
RXN-20335 | trans-octacos-2-enoyl-CoA + NADPH + H+ → octacosanoyl-CoA + NADP+ | cytosol | - | (C_australica_Contig_1029_4_5) or (C_australica_Contig_1108_3_1) | -
RXN-20336 | malonyl-CoA + octacosanoyl-CoA + H+ → 3-oxotriacontanoyl-CoA + CO2 + CoA | cytosol | - | (C_australica_Contig_603_9_1) or (C_australica_Contig_237_16_1) or (C_australica_Contig_1558_3_1) or (C_australica_Contig_732_1_3) or (C_australica_Contig_874_7_2) or (C_australica_Contig_120_13_13) | -
RXN-20337 | 3-oxotriacontanoyl-CoA + NADPH + H+ → (3R)-3-hydroxytriacontanoyl-CoA + NADP+ | cytosol | - | (C_australica_Contig_2192_1_1) or (C_australica_Contig_1716_3_3) or (C_australica_Contig_227_12_1) or (C_australica_Contig_29_5_3) | -
RXN-20338 | (3R)-3-hydroxytriacontanoyl-CoA → trans-triaconta-2-enoyl-CoA + H2O | cytosol | - | (C_australica_Contig_131_1_3) or (C_australica_Contig_599_16_2) | -
RXN-20339 | trans-triaconta-2-enoyl-CoA + NADPH + H+ → triacontanoyl-CoA + NADP+ | cytosol | - | (C_australica_Contig_1029_4_5) or (C_australica_Contig_1108_3_1) | -
RXN-20340 | malonyl-CoA + triacontanoyl-CoA + H+ → 3-oxodotriacontanoyl-CoA + CO2 + CoA | cytosol | - | (C_australica_Contig_732_1_3) or (C_australica_Contig_237_16_1) or (C_australica_Contig_874_7_2) or (C_australica_Contig_120_13_13) or (C_australica_Contig_1558_3_1) or (C_australica_Contig_603_9_1) | -
RXN-20341 | 3-oxodotriacontanoyl-CoA + NADPH + H+ → (3R)-3-hydroxydotriacontanoyl-CoA + NADP+ | cytosol | - | (C_australica_Contig_227_12_1) or (C_australica_Contig_2192_1_1) or (C_australica_Contig_29_5_3) or (C_australica_Contig_1716_3_3) | -
RXN-20342 | (3R)-3-hydroxydotriacontanoyl-CoA → trans-dotriaconta-2-enoyl-CoA + H2O | cytosol | - | (C_australica_Contig_131_1_3) or (C_australica_Contig_599_16_2) | -
RXN-20343 | trans-dotriaconta-2-enoyl-CoA + NADPH + H+ → dotriacontanoyl-CoA + NADP+ | cytosol | - | (C_australica_Contig_1029_4_5) or (C_australica_Contig_1108_3_1) | -
RXN-20344 | malonyl-CoA + dotriacontanoyl-CoA + H+ → 3-oxotetratriacontanoyl-CoA + CO2 + CoA | cytosol | - | (C_australica_Contig_120_13_13) or (C_australica_Contig_874_7_2) or (C_australica_Contig_1558_3_1) or (C_australica_Contig_732_1_3) or (C_australica_Contig_237_16_1) or (C_australica_Contig_603_9_1) | -
RXN-20345 | 3-oxotetratriacontanoyl-CoA + NADPH + H+ → NADP+ + (3R)-3-hydroxytetratriacontanoyl-CoA | cytosol | - | (C_australica_Contig_2192_1_1) or (C_australica_Contig_227_12_1) or (C_australica_Contig_1716_3_3) or (C_australica_Contig_29_5_3) | -
RXN-20346 | (3R)-3-hydroxytetratriacontanoyl-CoA → trans-tetratriaconta-2-enoyl-CoA + H2O | cytosol | - | (C_australica_Contig_131_1_3) or (C_australica_Contig_599_16_2) | -
RXN-20347 | trans-tetratriaconta-2-enoyl-CoA + NADPH + H+ → tetratriacontanoyl-CoA + NADP+ | cytosol | - | (C_australica_Contig_1029_4_5) or (C_australica_Contig_1108_3_1) | -
RXN-20348 | malonyl-CoA + tetratriacontanoyl-CoA + H+ → 3-oxohexatriacontanoyl-CoA + CO2 + CoA | cytosol | - | (C_australica_Contig_732_1_3) or (C_australica_Contig_1558_3_1) or (C_australica_Contig_120_13_13) or (C_australica_Contig_874_7_2) or (C_australica_Contig_237_16_1) or (C_australica_Contig_603_9_1) | -
RXN-20349 | 3-oxohexatriacontanoyl-CoA + NADPH + H+ → (3R)-3-hydroxyhexatriacontanoyl-CoA + NADP+ | cytosol | - | (C_australica_Contig_2192_1_1) or (C_australica_Contig_1716_3_3) or (C_australica_Contig_227_12_1) or (C_australica_Contig_29_5_3) | -
RXN-20350 | (3R)-3-hydroxyhexatriacontanoyl-CoA → trans-hexatriaconta-2-enoyl-CoA + H2O | cytosol | - | (C_australica_Contig_131_1_3) or (C_australica_Contig_599_16_2) | -
RXN-20351 | trans-hexatriaconta-2-enoyl-CoA + NADPH + H+ → hexatriacontanoyl-CoA + NADP+ | cytosol | - | (C_australica_Contig_1029_4_5) or (C_australica_Contig_1108_3_1) | -

Subsystem: ultra-long-chain fatty acid biosynthesis